Nicotine addiction - Eptesicus fuscus (big brown bat)
KEGG pathway efus05033
Organism: Eptesicus fuscus (big brown bat) (Eukaryotes > Animals > Mammals > Chiroptera)
Genes are placed on KEGG's reference pathway by orthology. The organism may not use every step.
Class: Human Diseases > Substance dependence

Interactions and regulation (reference wiring, genes placed by orthology):
  Key: -> activation, -| inhibition, => induced expression, =| repressed expression, --- binding, -+- dissociation, ..> indirect effect, -/- lost interaction, ... state change.
  Acetylcholine -> CHRNA6
  Nicotine --- CHRNA6
  4-Aminobutanoate -> GABRA2 group (GABRA2, GABRA4, GABRA1, GABRA6, GABRA3, GABRA5, GABRB1, GABRB2, GABRB3, GABRG1, GABRG2, GABRG3, GABRD, GABRE, GABRQ, GABRP, GABRR1, GABRR2, GABRR3)
  Acetylcholine -> CHRNA4/CHRNB2
  Nicotine --- CHRNA4/CHRNB2
  Acetylcholine -> CHRNA7
  Nicotine -> CHRNA7
  L-Glutamate -> GRIN1 group (GRIN1, GRIN2A, GRIN2C, GRIN2D, GRIN3A, GRIN3B, 129149821 [GRIN2B]); GRIA1 group (GRIA1, GRIA2, GRIA3, GRIA4)

Genes:
  CACNA1A (103301061): voltage-dependent P/Q-type calcium channel subunit alpha-1A isoform X1 [K04344]
  CHRNA4 (103300291): nicotinic acetylcholine receptor alpha-4 [K04806]
  CHRNA6 (103288188): nicotinic acetylcholine receptor alpha-6 [K04808]
  CHRNA7 (103303121): neuronal acetylcholine receptor subunit alpha-7 [K04809]
  CHRNB2 (103298919): nicotinic acetylcholine receptor beta-2 [K04813]
  CACNA1B (103296121): voltage-dependent N-type calcium channel subunit alpha-1B isoform X1 [K04849]
  GABRA2 (103284938): gamma-aminobutyric acid receptor subunit alpha-2 isoform X1 [K05175]
  GABRA4 (103284941): gamma-aminobutyric acid receptor subunit alpha-4 isoform X1 [K05175]
  GABRA1 (103291583): gamma-aminobutyric acid receptor subunit alpha-1 [K05175]
  GABRA6 (103291584): gamma-aminobutyric acid receptor subunit alpha-6 [K05175]
  GABRA3 (103303651): gamma-aminobutyric acid receptor subunit alpha-3 [K05175]
  GABRA5 (129148330): gamma-aminobutyric acid receptor subunit alpha-5 [K05175]
  GABRB1 (103284942): gamma-aminobutyric acid receptor subunit beta-1 isoform X1 [K05181]
  GABRB2 (103291585): gamma-aminobutyric acid receptor subunit beta-2 isoform X1 [K05181]
  GABRB3 (103304508): gamma-aminobutyric acid receptor subunit beta-3 isoform X1 [K05181]
  GABRD (103295367): gamma-aminobutyric acid receptor subunit delta [K05184]
  GABRE (103301700): gamma-aminobutyric acid receptor subunit epsilon [K05185]
  GABRG1 (103284937): gamma-aminobutyric acid receptor subunit gamma-1 [K05186]
  GABRG2 (103291581): gamma-aminobutyric acid receptor subunit gamma-2 isoform X2 [K05186]
  GABRG3 (103304007): gamma-aminobutyric acid receptor subunit gamma-3 [K05186]
  GABRP (103291558): gamma-aminobutyric acid receptor subunit pi isoform X1 [K05189]
  GABRR1 (103292550): gamma-aminobutyric acid receptor subunit rho-1 [K05190]
  GABRR2 (103292732): gamma-aminobutyric acid receptor subunit rho-2 [K05190]
  GABRR3 (103300738): LOW QUALITY PROTEIN: gamma-aminobutyric acid receptor subunit rho-3 [K05190]
  GABRQ (103303652): gamma-aminobutyric acid receptor subunit theta [K05192]
  GRIA1 (103295775): glutamate receptor 1 [K05197]
  GRIA2 (103288753): glutamate receptor 2 [K05198]
  GRIA3 (103299296): glutamate receptor 3 [K05199]
  GRIA4 (103299237): glutamate receptor 4 [K05200]
  GRIN1 (103295972): glutamate receptor ionotropic, NMDA 1 isoform X1 [K05208]
  GRIN2A (103286119): glutamate receptor ionotropic, NMDA 2A isoform X1 [K05209]
  129149821: glutamate receptor ionotropic, NMDA 2B [K05210]
  GRIN2C (103298309): glutamate receptor ionotropic, NMDA 2C [K05211]
  GRIN2D (103297786): glutamate receptor ionotropic, NMDA 2D [K05212]
  GRIN3A (103286379): glutamate receptor ionotropic, NMDA 3A [K05213]
  GRIN3B (103294432): glutamate receptor ionotropic, NMDA 3B [K05214]
  SLC17A8 (103288972): MFS transporter, ACS family, solute carrier family 17 (sodium-dependent inorganic phosphate cotransporter), member 6/7/8 [K12302]
  SLC17A6 (103292710): MFS transporter, ACS family, solute carrier family 17 (sodium-dependent inorganic phosphate cotransporter), member 6/7/8 [K12302]
  SLC17A7 (103297633): MFS transporter, ACS family, solute carrier family 17 (sodium-dependent inorganic phosphate cotransporter), member 6/7/8 [K12302]
  SLC32A1 (103301439): vesicular inhibitory amino acid transporter [K15015]
